One subsystem of EMBL GEMs Neomicrococcus aestuarii B18, a genome-scale metabolic model of Neomicrococcus aestuarii B18: 3 reactions and 3 genes.
The model file names no subsystems; reactions are grouped by the subsystem or pathway that their identifiers have in BiGG, VMH, KEGG or MetaCyc, so a group may be only a fragment of its pathway.

1. HPA permease
   H+ [periplasm] + 3 Hydroxyphenylacetic acid [periplasm] -> H+ [cytosol] + 3 Hydroxyphenylacetic acid [cytosol]
   Genes: WP_071893583.1

2. HPA monooxygenase, EC 1.14.14.9
   H+ + Nicotinamide adenine dinucleotide - reduced + O2 + 3 Hydroxyphenylacetic acid -> H2O + Nicotinamide adenine dinucleotide + 3-4-Dihydroxyphenylacetate  (cytosol)
   Genes: WP_071894626.1 and WP_071895329.1

3. Phenylacetic acid transport via outer membrane porin
   Phenylacetic acid [extracellular space] <-> Phenylacetic acid [periplasm]

Subsystem: Aromatic Acid Breakdown